Organism: Hydrogenobacter thermophilus TK-6, genome GCF_000164905.1 (Aquificota); 22 of 26 orthologous groups of one pathway present.

- AlaS, Alanyl-tRNA synthetase (COG0013; EC 6.1.1.7): HYDTH_RS09290 (WP_012964476.1, 871 aa)
- ArgS, Arginyl-tRNA synthetase (COG0018; EC 6.1.1.19): HYDTH_RS09515 (WP_012964521.1, 551 aa)
- AspS, Aspartyl-tRNA synthetase (COG0173; EC 6.1.1.12): HYDTH_RS01785 (WP_012963002.1, 596 aa)
- CysS, Cysteinyl-tRNA synthetase (COG0215; EC 6.1.1.16): HYDTH_RS05285 (WP_012963690.1, 490 aa)
- GatA, Asp-tRNAAsn/Glu-tRNAGln amidotransferase A subunit or related amidase (COG0154; EC 6.3.5.7): HYDTH_RS07310 (WP_012964081.1, 480 aa)
- GatB, Asp-tRNAAsn/Glu-tRNAGln amidotransferase B subunit (COG0064): HYDTH_RS06025 (WP_012963829.1, 473 aa)
- GatC, Asp-tRNAAsn/Glu-tRNAGln amidotransferase C subunit (COG0721): HYDTH_RS03950 (WP_012963429.1, 93 aa)
- GlyS, Glycyl-tRNA synthetase beta subunit (COG0751; EC 6.1.1.14): HYDTH_RS08265 (WP_012964270.1, 657 aa)
- GlyQ, Glycyl-tRNA synthetase alpha subunit (COG0752; EC 6.1.1.14): HYDTH_RS07195 (WP_012964058.1, 280 aa)
- HisS, Histidyl-tRNA synthetase (COG0124; EC 6.1.1.21): HYDTH_RS02430 (WP_012963129.1, 408 aa)
- IleS, Isoleucyl-tRNA synthetase (COG0060; EC 6.1.1.5): HYDTH_RS04225 (WP_012963482.1, 922 aa)
- LeuS, Leucyl-tRNA synthetase (COG0495; EC 6.1.1.4): HYDTH_RS05255 (WP_012963684.1, 606 aa), HYDTH_RS05470 (WP_012963726.1, 289 aa)
- LysU, Lysyl-tRNA synthetase (class II) (COG1190; EC 6.1.1.6): HYDTH_RS00880 (WP_012962824.1, 567 aa)
- MetG, Methionyl-tRNA synthetase (COG0143; EC 6.1.1.10): HYDTH_RS03750 (WP_012963388.1, 490 aa)
- PheS, Phenylalanyl-tRNA synthetase alpha subunit (COG0016; EC 6.1.1.20): HYDTH_RS08470 (WP_012964313.1, 339 aa)
- PheT, Phenylalanyl-tRNA synthetase beta subunit (COG0072; EC 6.1.1.20): HYDTH_RS00225 (WP_012962693.1, 771 aa)
- ProS, Prolyl-tRNA synthetase (COG0442; EC 6.1.1.15): HYDTH_RS06315 (WP_012963887.1, 569 aa)
- SerS, Seryl-tRNA synthetase (COG0172; EC 6.1.1.11): HYDTH_RS08025 (WP_012964222.1, 424 aa)
- TrpS, Tryptophanyl-tRNA synthetase (COG0180; EC 6.1.1.2): HYDTH_RS05290 (WP_012963691.1, 394 aa)
- TyrS, Tyrosyl-tRNA synthetase (COG0162; EC 6.1.1.1): HYDTH_RS04800 (WP_012963597.1, 393 aa)
- ThrS, Threonyl-tRNA synthetase (COG0441; EC 6.1.1.3): HYDTH_RS06545 (WP_012963929.1, 637 aa)
- ValS, Valyl-tRNA synthetase (COG0525; EC 6.1.1.9): HYDTH_RS01485 (WP_012962943.1, 1008 aa)
Not found in this genome: AsnS (COG0017), GRS1 (COG0423), LysS (COG1384), SepRS (COG2024)

Pathway or system: Aminoacyl-tRNA synthetases.
